Cellular processes

Organism: Quercus lobata
Source: Plant Reactome R-QLO-2894886; GO: cellular process (GO:0009987)

Inferred computationally, by protein orthology, from the curated rice pathway; names of forms and residue numbers follow that pathway's proteins.

Sub-pathways:
- Cell cycle

Members (sub-pathways included) (66): CYCD1;1, CYCD3;1, DPB, EMB2775, FEN1, ICU2, LIG1, LOC115953572, LOC115954094, LOC115957463, LOC115959127, LOC115960491, LOC115962320, LOC115964733, LOC115968315, LOC115973000, LOC115974132, LOC115975606, LOC115977434, LOC115980499, LOC115986789, LOC115987074, LOC115988407, LOC115993753, MCM2, MCM3, MCM4, MCM5, MCM6, ORC3, ORC6, POLA2, POLD2, POLD3, PRL, PSF2, QL01p003053, QL01p011359, QL01p011622, QL01p019084, QL01p019105, QL01p037650, QL02p000117, QL02p000127, QL02p005360, QL02p011415, QL02p017501, QL03p007589, QL03p007603, QL03p051875, QL03p057485, QL04p025376, QL04p053597, QL06p012630, QL07p037461, QL08p062470, QL09p032547, QL09p033191, QL09p054556, QL10p033089, QL10p042354, QL11p050170, RFC2, RFC3, RPA2, RPA70B